Organism: Theobroma cacao
Source: PlantRegMap
Method: promoter scan with the factor's binding motif, no further support

Genes with the motif in their promoter (296):
Thecc1EG000005, Thecc1EG000168, Thecc1EG000169, Thecc1EG000186, Thecc1EG000217, Thecc1EG000239, Thecc1EG000279, Thecc1EG000465, Thecc1EG000484, Thecc1EG000549, Thecc1EG000916, Thecc1EG000934, Thecc1EG001045, Thecc1EG001369, Thecc1EG001708, Thecc1EG001957, Thecc1EG002002, Thecc1EG002003, Thecc1EG002034, Thecc1EG002056, Thecc1EG002156, Thecc1EG002192, Thecc1EG002211, Thecc1EG002276, Thecc1EG002450,
Thecc1EG002768, Thecc1EG003217, Thecc1EG003758, Thecc1EG003850, Thecc1EG003908, Thecc1EG003966, Thecc1EG003991, Thecc1EG004117, Thecc1EG004123, Thecc1EG004433, Thecc1EG004441, Thecc1EG004442, Thecc1EG004623, Thecc1EG004843, Thecc1EG005072, Thecc1EG005074, Thecc1EG005123, Thecc1EG005410, Thecc1EG005612, Thecc1EG005641, Thecc1EG005812, Thecc1EG005813, Thecc1EG006165, Thecc1EG006370, Thecc1EG006846,
Thecc1EG006870, Thecc1EG006886, Thecc1EG007292, Thecc1EG007576, Thecc1EG007642, Thecc1EG007683, Thecc1EG007747, Thecc1EG007748, Thecc1EG007895, Thecc1EG008119, Thecc1EG008612, Thecc1EG008613, Thecc1EG009002, Thecc1EG009119, Thecc1EG009681, Thecc1EG009682, Thecc1EG009826, Thecc1EG010118, Thecc1EG010340, Thecc1EG010341, Thecc1EG010351, Thecc1EG010532, Thecc1EG010958, Thecc1EG011235, Thecc1EG011290,
Thecc1EG011307, Thecc1EG011753, Thecc1EG011857, Thecc1EG011974, Thecc1EG012129, Thecc1EG012183, Thecc1EG012233, Thecc1EG012328, Thecc1EG012559, Thecc1EG013063, Thecc1EG013103, Thecc1EG013952, Thecc1EG014028, Thecc1EG014078, Thecc1EG014308, Thecc1EG014370, Thecc1EG014533, Thecc1EG014799, Thecc1EG014800, Thecc1EG014837, Thecc1EG015115, Thecc1EG015171, Thecc1EG015172, Thecc1EG015304, Thecc1EG015325,
Thecc1EG015326, Thecc1EG015502, Thecc1EG015684, Thecc1EG015786, Thecc1EG015819, Thecc1EG015835, Thecc1EG015982, Thecc1EG016024, Thecc1EG016055, Thecc1EG016257, Thecc1EG016408, Thecc1EG016409, Thecc1EG016424, Thecc1EG016474, Thecc1EG016709, Thecc1EG016846, Thecc1EG017272, Thecc1EG017274, Thecc1EG017427, Thecc1EG017652, Thecc1EG018364, Thecc1EG018716, Thecc1EG018772, Thecc1EG018925, Thecc1EG018985,
Thecc1EG018993, Thecc1EG019179, Thecc1EG019206, Thecc1EG019287, Thecc1EG019513, Thecc1EG019646, Thecc1EG019700, Thecc1EG019841, Thecc1EG019861, Thecc1EG019876, Thecc1EG019934, Thecc1EG020055, Thecc1EG020081, Thecc1EG020135, Thecc1EG020319, Thecc1EG020329, Thecc1EG020357, Thecc1EG020358, Thecc1EG020372, Thecc1EG020425, Thecc1EG020851, Thecc1EG020884, Thecc1EG020926, Thecc1EG021222, Thecc1EG021402,
Thecc1EG021472, Thecc1EG021568, Thecc1EG021570, Thecc1EG021637, Thecc1EG021740, Thecc1EG022103, Thecc1EG022137, Thecc1EG022138, Thecc1EG022455, Thecc1EG022508, Thecc1EG022533, Thecc1EG022545, Thecc1EG022857, Thecc1EG023137, Thecc1EG023187, Thecc1EG024200, Thecc1EG024470, Thecc1EG024471, Thecc1EG024747, Thecc1EG024781, Thecc1EG024914, Thecc1EG025005, Thecc1EG025134, Thecc1EG025229, Thecc1EG025250,
Thecc1EG025658, Thecc1EG025794, Thecc1EG025870, Thecc1EG025871, Thecc1EG025926, Thecc1EG026068, Thecc1EG026069, Thecc1EG026071, Thecc1EG026198, Thecc1EG026436, Thecc1EG026651, Thecc1EG026684, Thecc1EG026708, Thecc1EG026875, Thecc1EG027155, Thecc1EG027187, Thecc1EG027285, Thecc1EG027478, Thecc1EG027831, Thecc1EG028281, Thecc1EG028302, Thecc1EG028354, Thecc1EG028484, Thecc1EG028620, Thecc1EG028764,
Thecc1EG028769, Thecc1EG028782, Thecc1EG028837, Thecc1EG028939, Thecc1EG029002, Thecc1EG029005, Thecc1EG029027, Thecc1EG029153, Thecc1EG029253, Thecc1EG029303, Thecc1EG029422, Thecc1EG029432, Thecc1EG029433, Thecc1EG029603, Thecc1EG030100, Thecc1EG030102, Thecc1EG030123, Thecc1EG030175, Thecc1EG030322, Thecc1EG030397, Thecc1EG030563, Thecc1EG030683, Thecc1EG031051, Thecc1EG031455, Thecc1EG031554,
Thecc1EG031592, Thecc1EG031745, Thecc1EG031831, Thecc1EG031951, Thecc1EG031953, Thecc1EG032408, Thecc1EG033852, Thecc1EG033894, Thecc1EG033957, Thecc1EG033969, Thecc1EG034037, Thecc1EG034065, Thecc1EG034237, Thecc1EG034760, Thecc1EG034883, Thecc1EG035341, Thecc1EG035373, Thecc1EG036220, Thecc1EG036523, Thecc1EG036834, Thecc1EG036841, Thecc1EG036854, Thecc1EG036935, Thecc1EG037071, Thecc1EG037170,
Thecc1EG037207, Thecc1EG037466, Thecc1EG037907, Thecc1EG037969, Thecc1EG038055, Thecc1EG038143, Thecc1EG038145, Thecc1EG038156, Thecc1EG038175, Thecc1EG038261, Thecc1EG038437, Thecc1EG038438, Thecc1EG038866, Thecc1EG038919, Thecc1EG039218, Thecc1EG039344, Thecc1EG039412, Thecc1EG039540, Thecc1EG039777, Thecc1EG039915, Thecc1EG040005, Thecc1EG040551, Thecc1EG040705, Thecc1EG041432, Thecc1EG042044,
Thecc1EG042135, Thecc1EG042355, Thecc1EG042465, Thecc1EG042580, Thecc1EG042584, Thecc1EG042699, Thecc1EG042755, Thecc1EG043097, Thecc1EG044221, Thecc1EG044579, Thecc1EG044663, Thecc1EG044903, Thecc1EG045060, Thecc1EG045266, Thecc1EG045357, Thecc1EG045364, Thecc1EG046309, Thecc1EG046751, Thecc1EG046775, Thecc1EG046861, Thecc1EG047067

Regulon: Thecc1EG016589 targets
